D-glycero-D-manno-heptose 7-phosphate biosynthesis in Vibrio nigripulchritudo

Class: Carbohydrate biosynthesis. Proteins placed by automatic annotation (unreviewed entries).

Sub-pathway: D-glycero-alpha-D-manno-heptose 7-phosphate and D-glycero-beta-D-manno-heptose 7-phosphate from sedoheptulose 7-phosphate
Step 1 of 1: D-sedoheptulose-7-phosphate isomerase (EC 5.3.1.28). Genes: gmhA (VIBNI_A2473, U4JZV7), yraO (VIBNI_A0215, U4K1K9)
  2 D-sedoheptulose 7-phosphate = D-glycero-alpha-D-manno-heptose 7-phosphate + D-glycero-beta-D-manno-heptose 7-phosphate [RHEA:27489]
